L-lysine degradation via saccharopine pathway in Postia placenta MAD-698-R-SB12

Class: Amino-acid degradation. Proteins placed by automatic annotation (unreviewed entries).

Other members. Genes: POSPLADRAFT_1040385 (A0A1X6MXT5)
